D-alanine biosynthesis in Pseudochrobactrum asaccharolyticum

Class: Amino-acid biosynthesis. Proteins placed by automatic annotation (unreviewed entries).

Sub-pathway: D-alanine from L-alanine
Step 1 of 1: alanine racemase (EC 5.1.1.1). Genes: DFR47_10476 (A0A366DZS6)
  L-alanine = D-alanine [RHEA:20249]
